L-methionine biosynthesis via de novo pathway in Circinella minor

Class: Amino-acid biosynthesis. Proteins placed by automatic annotation (unreviewed entries).

Sub-pathway: L-homoserine from L-aspartate
Step 3 of 3: homoserine dehydrogenase (EC 1.1.1.3). Genes: INT45_002711 (A0A8H7S3X8)
  L-homoserine + NADP(+) = L-aspartate 4-semialdehyde + NADPH + H(+) [RHEA:15761]

Sub-pathway: L-methionine from L-homocysteine (MetH route)
Step 1 of 1: methionine synthase (EC 2.1.1.13). Genes: INT45_001162 (A0A8H7S4L2)
  (6S)-5-methyl-5,6,7,8-tetrahydrofolate + L-homocysteine = (6S)-5,6,7,8-tetrahydrofolate + L-methionine [RHEA:11172]

Not placed at a step:
Other members. Genes: INT45_005600 (A0A8H7S9Z3)
